One subsystem of KBase model GCF_000069025.1, a genome-scale metabolic model of Halobacterium salinarum R1: 3 reactions and 2 genes.
The model file names no subsystems; reactions are grouped by the subsystem or pathway that their identifiers have in BiGG, VMH, KEGG or MetaCyc, so a group may be only a fragment of its pathway.

1. Geranylgeranyl-diphosphate:geranylgeranyl-diphosphate geranylgeranyltransferase, EC 2.5.1.32, 2.5.1.99
   2 Geranylgeranyl diphosphate => PPi + H+ + Prephytoene diphosphate  (cytosol)
   Genes: OE_RS06495 and OE_RS05675

2. prephytoene diphosphate:geranylgeranyl-diphosphate geranylgeranyltransferase, EC 2.5.1.32
   Prephytoene diphosphate => PPi + H+ + 15-cis-Phytoene  (cytosol)
   Genes: OE_RS06495 and OE_RS05675

3. prephytoene diphosphate:geranylgeranyl-diphosphate geranylgeranyltransferase, EC 2.5.1.32
   Prephytoene diphosphate => PPi + H+ + Phytoene  (cytosol)
   Genes: OE_RS06495 and OE_RS05675

Subsystem: Carotenoid biosynthesis